MapMan bin: Cell cycle organisation > mitosis and meiosis > meiotic recombination > meiotic double strand break processing
Species: Sorghum bicolor
Database: MapMan bin assignment (PLAZA 5.0)
Identifier: 13.3.5.3
Parent bin: Cell cycle organisation > mitosis and meiosis > meiotic recombination
Child terms with annotated genes: Cell cycle organisation > mitosis and meiosis > meiotic recombination > meiotic double strand break processing > MRE11-RAD50-NBS1 (MRN) complex (4); Cell cycle organisation > mitosis and meiosis > meiotic recombination > meiotic double strand break processing > regulatory protein for RAD50 nuclear import (PHS1) (1); Cell cycle organisation > mitosis and meiosis > meiotic recombination > meiotic double strand break processing > ssDNA endonuclease (COM1/SAE2) (1)

Cell cycle organisation > mitosis and meiosis > meiotic recombination > meiotic double strand break processing > MRE11-RAD50-NBS1 (MRN) complex (4):
- LOC8056059 (DNA repair protein RAD50)
- LOC8067124 (nijmegen breakage syndrome 1 protein)
- LOC8069680 (double-strand break repair protein MRE11)
- LOC8079542 (double-strand break repair protein MRE11)

Cell cycle organisation > mitosis and meiosis > meiotic recombination > meiotic double strand break processing > regulatory protein for RAD50 nuclear import (PHS1) (1):
LOC110431030

Cell cycle organisation > mitosis and meiosis > meiotic recombination > meiotic double strand break processing > ssDNA endonuclease (COM1/SAE2) (1):
- LOC8067645 (protein gamma response 1)
